EMBL GEMs Leucobacter chironomi DSM 19883: Central Metabolism
Organism: Leucobacter chironomi DSM 19883
3 reactions and 2 genes.
The model file names no subsystems; reactions are grouped by the subsystem or pathway that their identifiers have in BiGG, VMH, KEGG or MetaCyc, so a group may be only a fragment of its pathway.

1. Glycerol-3-phosphate dehydrogenase (FAD), EC 1.1.99.5
   FAD + Glycerol 3-phosphate => Dihydroxyacetone phosphate + FADH2  (cytosol)
   Genes: WP_024356447.1

2. Isobutyryl-CoA mutase, EC 5.4.99.13
   Butanoyl-CoA <=> Isobutyryl-CoA  (cytosol)

3. Inositol 2-dehydrogenase, EC 1.1.1.18
   Myo-Inositol + NAD+ => H+ + NADH + 2-Inosose  (cytosol)
   Genes: WP_024357298.1

Genes: WP_024356447.1, WP_024357298.1